Acetyl-CoA biosynthesis in Pontimonas salivibrio

Class: Metabolic intermediate biosynthesis. Proteins placed by automatic annotation (unreviewed entries).

Sub-pathway: acetyl-CoA from acetate
Step 1 of 2: acetate kinase (EC 2.7.2.1). Genes: ackA (C3B54_111738, A0A2L2BSL6)
  acetate + ATP = acetyl phosphate + ADP [RHEA:11352]
Step 2 of 2: phosphate acetyltransferase (EC 2.3.1.8). Genes: C3B54_111738a (A0A2L2BSM2)
  acetyl-CoA + phosphate = acetyl phosphate + CoA [RHEA:19521]
